# Viral life cycle - HIV-1 - Pirellulimonas nuda
KEGG pathway pnd03250
Organism: Pirellulimonas nuda (Prokaryotes > Bacteria > Planctomycetota > Pirellulimonas)
The steps and any description are KEGG's general ones. This genome's genes are matched to them by orthology.
Class: Genetic Information Processing > Information processing in viruses

## Genes
- ppiA (Pla175_14830): Peptidyl-prolyl cis-trans isomerase A precursor [K03767; EC 5.2.1.8]
